Organism: Mizugakiibacter sediminis. Proteins placed by automatic annotation (unreviewed entries).

Sub-pathway: adenosylcobalamin from cob(II)yrinate a,c-diamide
Step 2 of 7: corrinoid adenosyltransferase (EC 2.5.1.17). Genes: MBSD_n1297 (A0A0K8QM52)
  2 cob(II)yrinate a,c diamide + reduced [electron-transfer flavoprotein] + 2 ATP = 2 adenosylcob(III)yrinate a,c-diamide + 2 triphosphate + oxidized [electron-transfer flavoprotein] + 3 H(+) [RHEA:11528]
  2 cob(II)alamin + reduced [electron-transfer flavoprotein] + 2 ATP = 2 adenosylcob(III)alamin + 2 triphosphate + oxidized [electron-transfer flavoprotein] + 3 H(+) [RHEA:28671]

Pathway: adenosylcobalamin biosynthesis (cofactor biosynthesis) in Mizugakiibacter sediminis.
